iron reduction and absorption

Organism: Theobroma cacao
Source: CocoaCyc enzyme list, placed on PMN pathways by enzyme name (computationally predicted pathway/genome database)

Identifier: PWY-5934
Synonyms: Fe(III)-reduction; Fe(II) transport; Fe(III)-chelation and Fe(II) transport; strategy I iron uptake
Pathway class: Iron Metabolism
Evidence in the reference record: experimental
References: PMID 10067892, 11389759, 12084823

Summary (from the reference record of this pathway):
Iron deficiency effects all aspects of plant development especially photosynthesis, respiration, and growth processes. Though abundant in soil iron is frequently in an insoluble form and consequently plants have evolved several tightly regulated strategies to absorb this vital micronutrient. Chelation of Fe3+ by secreted molecules from the plant roots is one such strategy [PMID 17449639]. Under low Fe conditions an iron chelate reductase is induced wich reduce the Fe3+ to Fe2+. This is then taken into the plant by Fe-regulated transporters in the roots, this mechanism is wide spread in non graminaceous plants.

Reaction steps:
1. 2 siderophore-bound Fe(III) + NADH => 2 siderophore-bound Fe(II) + NAD+ + H+ (EC 1.16.1.7; FERRIC-CHELATE-REDUCTASE-RXN)
   enzyme: ferric-chelate reductase (NADH), encoded by Thecc.10G064400, Thecc.K0007600, Thecc.01G355500, Thecc.03G182800, Thecc.03G020000, Thecc.03G024600, Thecc.03G182700
2. a siderophore-bound Fe(II) + H+ => a siderophore + Fe2+ (RXN-14960; spontaneous)
3. 2 Fe2+ [out] => 2 Fe2+ [in] (TRANS-RXN-171; location: extracellular space to cytosol)
   enzyme: iron regulated transporter, encoded by Thecc.06G138900

Genes (8): Thecc.10G064400, Thecc.K0007600, Thecc.01G355500, Thecc.03G182800, Thecc.03G020000, Thecc.03G024600, Thecc.03G182700, Thecc.06G138900
